One subsystem of Aspergillus_novoparasiticus_CBS_126849_GCA_009176405.1-O--206.01691262514115 (zoey-rw/soil_microbe_GEMs), a genome-scale metabolic model of Aspergillus novoparasiticus: 302 reactions and 1 gene.
The model file names no subsystems; reactions are grouped by the subsystem or pathway that their identifiers have in BiGG, VMH, KEGG or MetaCyc, so a group may be only a fragment of its pathway.

1. ATP maintenance (3.6.1.5|3.6.3.6), EC 3.6.3.17
   ATP(4-) [cytosol] + H2O [cytosol] -> ADP(3-) [cytosol] + H+ [extracellular] + phosphate [cytosol]
   Genes: KAB8219684.1

2. artificial
   0.026 cardiolipin 1 g (monounsaturated) [mitochondrion] + 0.0145 phosphatidate 1 g (monounsaturated) [cytosol] + 0.3946 Phosphocholine 1 g (monounsaturated) [cytosol] + 0.3372 phosphatidylethanolamine 1 g (monounsaturated) [cytosol] + 0.0425 phosphoserine 1 g (monounsaturated) [cytosol] + 0.1853 1-phosphatidyl-1D-myo-inositol 1 gram (monounsaturated) [cytosol] -> phospholipid 1 g [cytosol]

3. ash 1 g export
   ash 1 g [extracellular] -> ash 1 g [cytosol]

4. butanoate transport
   butyrate [cytosol] <-> butyrate [mitochondrion]

5. L-carnitine/O-acetyl-L-carnitine transport
   O-acetyl-L-carnitine [cytosol] + L-carnitine [mitochondrion] <-> O-acetyl-L-carnitine [mitochondrion] + L-carnitine [cytosol]

6. L-carnitine/O-acetyl-L-carnitine transport
   O-acetyl-L-carnitine [peroxisome] + L-carnitine [mitochondrion] <-> O-acetyl-L-carnitine [mitochondrion] + L-carnitine [peroxisome]

7. L-carnitine/O-propanoylcarnitine transport
   L-carnitine [mitochondrion] + O-propanoylcarnitine [cytosol] <-> L-carnitine [cytosol] + O-propanoylcarnitine [mitochondrion]

8. hydrogencarbonate transport
   hydrogencarbonate [nucleus] <-> hydrogencarbonate [cytosol]

9. furfuryl alcohol export
   furfuryl alcohol [cytosol] <-> furfuryl alcohol [extracellular]

10. glycerone phosphate(2-) transport
   glycerone phosphate [cytosol] <-> glycerone phosphate [peroxisome]

11. (9Z)-octadecenoate export
   (9Z)-oleate [cytosol] <-> (9Z)-oleate [extracellular]

12. dodecanoate export
   dodecanoate [cytosol] <-> dodecanoate [extracellular]

13. dodecanoate transport
   dodecanoate [cytosol] <-> dodecanoate [mitochondrion]

14. hexadecanoate export
   palmitate [cytosol] <-> palmitate [extracellular]

15. octadecanoate export
   stearate [cytosol] <-> stearate [extracellular]

16. tetradecanoate export
   tetradecanoate [cytosol] <-> tetradecanoate [extracellular]

17. cis-aconitate(3-) transport
   cis-aconitate(3-) [cytosol] <-> cis-aconitate(3-) [mitochondrion]

18. torularhodin export
   torularhodin [cytosol] <-> torularhodin [extracellular]

19. torulene export
   torulene [cytosol] <-> torulene [extracellular]

20. S-adenosyl-4-methylthio-2-oxobutanoate export
   S-adenosyl-4-methylthio-2-oxobutanoate [cytosol] <-> S-adenosyl-4-methylthio-2-oxobutanoate [extracellular]

21. Ergosterol export
   ergosterol [extracellular] <-> ergosterol [cytosol]

22. ergosterol transport
   ergosterol [cytosol] <-> ergosterol [endoplasmic reticulum]

23. Lanosterol export
   lanosterol [extracellular] <-> lanosterol [cytosol]

24. lanosterol ester export
   lanosterol ester [extracellular] <-> lanosterol ester [cytosol]

25. siroheme export
   siroheme(8-) [cytosol] <-> siroheme(8-) [extracellular]

26. ferricytochrome c transport
   ferricytochrome c [cytosol] <-> ferricytochrome c [mitochondrion]

27. ferrocytochrome c transport
   ferrocytochrome c [cytosol] <-> ferrocytochrome c [mitochondrion]

28. D-threitol export
   D-threitol [cytosol] <-> D-threitol [extracellular]

29. L-threitol export
   L-threitol [cytosol] <-> L-threitol [extracellular]

30. Lycopene export
   lycopene [cytosol] <-> lycopene [extracellular]

31. octan-1-ol export
   octan-1-ol [cytosol] <-> octan-1-ol [extracellular]

32. butan-1-ol export
   butan-1-ol [cytosol] <-> butan-1-ol [extracellular]

33. octanoate export
   octanoate [cytosol] <-> octanoate [extracellular]

34. octanoate transport
   octanoate [cytosol] <-> octanoate [mitochondrion]

35. dihydrofolate(2-) transport
   dihydrofolate(2-) [cytosol] <-> dihydrofolate(2-) [mitochondrion]

36. folate export
   folate(2-) [cytosol] <-> folate(2-) [extracellular]

37. folate transport
   folate(2-) [cytosol] <-> folate(2-) [mitochondrion]

38. tetrahydropteroyl di-L-glutamate export
   tetrahydropteroyl di-L-glutamate [cytosol] <-> tetrahydropteroyl di-L-glutamate [extracellular]

39. 2.5-furandimethanol export
   2,5-furandimethanol [cytosol] <-> 2,5-furandimethanol [extracellular]

40. guaiacol export
   guaiacol [cytosol] <-> guaiacol [extracellular]

41. (E)-3-(Methoxycarbonyl)pent-2-enedioate export
   (2E)-3-(methoxycarbonyl)pent-2-enedioate [cytosol] <-> (2E)-3-(methoxycarbonyl)pent-2-enedioate [extracellular]

42. putrescine export
   putrescine [cytosol] <-> putrescine [extracellular]

43. acyl-CoA transport
   acyl-CoA [cytosol] <-> acyl-CoA [mitochondrion]

44. oxaloacetate(2-) transport
   oxaloacetate(2-) [cytosol] <-> oxaloacetate(2-) [peroxisome]

45. furfural export
   furfural [cytosol] <-> furfural [extracellular]

46. 10-formyltetrahydrofolate(2-) transport
   10-formyltetrahydrofolate(2-) [mitochondrion] <-> 10-formyltetrahydrofolate(2-) [cytosol]

47. meso-butane-2.3-diol export
   meso-butane-2,3-diol [cytosol] <-> meso-butane-2,3-diol [extracellular]

48. salicyl alcohol export
   salicyl alcohol [extracellular] <-> salicyl alcohol [cytosol]

49. 2-Methylbutanal export
   2-Methylbutanal [cytosol] <-> 2-methylbutanal [extracellular]

50. 2-methylbutan-1-ol export
   2-methylbutan-1-ol [cytosol] <-> 2-methylbutan-1-ol [extracellular]

51. 2-methylpropanal export
   2-methylpropanal [cytosol] <-> 2-methylpropanal [extracellular]

52. 2-Oxobutanoate export
   2-oxobutanoate [cytosol] <-> 2-oxobutanoate [extracellular]

53. 2-Oxobutanoate transport
   2-oxobutanoate [cytosol] <-> 2-oxobutanoate [mitochondrion]

54. 2-oxoadipate(2-) transport
   2-oxoadipate(2-) [mitochondrion] -> 2-oxoadipate(2-) [cytosol]

55. 2-oxoglutarate(2-)/2-oxoadipate(2-) transport
   2-oxoadipate(2-) [mitochondrion] + 2-oxoglutarate [cytosol] <-> 2-oxoadipate(2-) [cytosol] + 2-oxoglutarate [mitochondrion]

56. 2-oxoglutarate(2-)/(S)-malate(2-) transport
   2-oxoglutarate [cytosol] + (S)-malate [mitochondrion] <-> 2-oxoglutarate [mitochondrion] + (S)-malate [cytosol]

57. (S)-malate(2-)/citrate(3-) transport
   citrate(3-) [cytosol] + (S)-malate [mitochondrion] <-> citrate(3-) [mitochondrion] + (S)-malate [cytosol]

58. citrate/isocitric acid transport
   citrate(3-) [cytosol] + isocitric acid [mitochondrion] <-> citrate(3-) [mitochondrion] + isocitric acid [cytosol]

59. isocitric acid transport
   isocitric acid [cytosol] <-> isocitric acid [peroxisome]

60. citrate/isocitric acid transport
   citrate(3-) [cytosol] + isocitric acid [peroxisome] <-> citrate(3-) [peroxisome] + isocitric acid [cytosol]

61. isocitric acid export
   H+ [extracellular] + isocitric acid [extracellular] <-> H+ [cytosol] + isocitric acid [cytosol]

62. (S)-malate(2-) transport
   (S)-malate [cytosol] + succinate(2-) [mitochondrion] <-> (S)-malate [mitochondrion] + succinate(2-) [cytosol]

63. succinate(2-) export
   2 H+ [extracellular] + succinate(2-) [extracellular] <-> 2 H+ [cytosol] + succinate(2-) [cytosol]

64. succinate(2-) transport (1.3.99.1)
   fumarate(2-) [mitochondrion] + succinate(2-) [cytosol] <-> fumarate(2-) [cytosol] + succinate(2-) [mitochondrion]

65. fumarate(2-) export
   fumarate(2-) [extracellular] + 2 H+ [extracellular] <-> fumarate(2-) [cytosol] + 2 H+ [cytosol]

66. (S)-malate export
   (S)-malate [cytosol] -> (S)-malate [extracellular]

67. 2-Phenylethanol export
   2-phenylethanol [cytosol] <-> 2-phenylethanol [extracellular]

68. 3-Carboxy-3-hydroxy-4-methylpentanoate export
   3-carboxy-3-hydroxy-4-methylpentanoate [cytosol] <-> 3-carboxy-3-hydroxy-4-methylpentanoate [extracellular]

69. 3-Carboxy-3-hydroxy-4-methylpentanoate transport
   3-carboxy-3-hydroxy-4-methylpentanoate [cytosol] + H+ [cytosol] <-> 3-Carboxy-3-hydroxy-4-methylpentanoate [mitochondrion] + H+ [mitochondrion]

70. (3R)-3-hydroxy-D-aspartate(1-) export
   (3R)-3-hydroxy-D-aspartate(1-) [extracellular] + H+ [extracellular] <-> (3R)-3-hydroxy-D-aspartate(1-) [cytosol] + H+ [cytosol]

71. 3-Methylbutanal export
   3-methylbutanal [cytosol] <-> 3-methylbutanal [extracellular]

72. 3-Methylbutanoate export
   3-methylbutanoate [cytosol] + H+ [cytosol] <-> 3-methylbutanoate [extracellular] + H+ [extracellular]

73. 3-methylthiopropanal export
   3-methylthiopropanal [cytosol] <-> 3-methylthiopropanal [extracellular]

74. 3-(methylthio)propionate export
   H+ [cytosol] + 3-(methylthio)propionate [cytosol] <-> H+ [extracellular] + 3-(methylthio)propionate [extracellular]

75. 4-ammoniobutanal export
   4-ammoniobutanal [cytosol] <-> 4-ammoniobutanal [extracellular]

76. 4-ammoniobutanal transport
   4-ammoniobutanal [cytosol] <-> 4-ammoniobutanal [mitochondrion]

77. 4-Hydroxybenzoate export
   4-hydroxybenzoate [extracellular] <-> 4-hydroxybenzoate [cytosol]

78. 4-(1-hydroxyethyl)phenol export
   4-(1-hydroxyethyl)phenol [extracellular] <-> 4-(1-hydroxyethyl)phenol [cytosol]

79. 4-Methyl-2-oxopentanoate transport
   4-methyl-2-oxopentanoate [cytosol] <-> 4-methyl-2-oxopentanoate [mitochondrion]

80. 5aop_e export
   5-amino-4-oxopentanoate [cytosol] <-> 5-amino-4-oxopentanoate [extracellular]

81. 8-amino-7-oxononanoic acid zwitterion export
   8-amino-7-oxononanoic acid zwitterion [extracellular] + H+ [extracellular] <-> 8-amino-7-oxononanoic acid zwitterion [cytosol] + H+ [cytosol]

82. D-arabinitol export
   D-arabinitol [extracellular] <-> D-arabinitol [cytosol]

83. L-arabinitol export
   L-arabinitol [extracellular] <-> L-arabinitol [cytosol]

84. 4-aminobutanoate export
   4-aminobutanoate [extracellular] + H+ [extracellular] <-> 4-aminobutanoate [cytosol] + H+ [cytosol]

85. 4-aminobutanoate transport
   4-aminobutanoate [cytosol] <-> 4-aminobutanoate [mitochondrion]

86. Acetoacetate export
   acetoacetate [cytosol] <-> acetoacetate [extracellular]

87. Acetoacetate transport
   acetoacetate [cytosol] <-> acetoacetate [mitochondrion]

88. Acetaldehyde transport
   acetaldehyde [mitochondrion] <-> acetaldehyde [cytosol]

89. Acetaldehyde export
   acetaldehyde [cytosol] <-> acetaldehyde [extracellular]

90. ethyl acetate export
   ethyl acetate [cytosol] <-> ethyl acetate [extracellular]

91. N-Acetyl-D-glucosamine export
   N-acetyl-D-glucosamine [extracellular] <-> N-acetyl-D-glucosamine [cytosol]

92. Acetate export
   acetate [cytosol] <-> acetate [extracellular]

93. (R)-Acetoin export
   (R)-acetoin [cytosol] <-> (R)-acetoin [extracellular]

94. Adenine export
   adenine [extracellular] + H+ [extracellular] <-> adenine [cytosol] + H+ [cytosol]

95. Adenosine export
   adenosine [extracellular] + H+ [extracellular] <-> adenosine [cytosol] + H+ [cytosol]

96. D-Galactosyl-(1->3)-1D-myo-inositol export
   alpha-D-galactosyl-(1->3)-1D-myo-inositol [cytosol] <-> alpha-D-galactosyl-(1->3)-1D-myo-inositol [extracellular]

97. S-adenosyl-L-homocysteine zwitterion transport
   S-adenosyl-L-homocysteine zwitterion [cytosol] <-> S-adenosyl-L-homocysteine zwitterion [mitochondrion]

98. 2-oxoglutarate(2-) export
   2-oxoglutarate [extracellular] + H+ [extracellular] <-> 2-oxoglutarate [cytosol] + H+ [cytosol]

99. 2-oxoglutarate(2-) transport
   2-oxoglutarate [cytosol] <-> 2-oxoglutarate [peroxisome]

100. L-alanine zwitterion export
   L-alanine zwitterion [extracellular] + H+ [extracellular] <-> L-alanine zwitterion [cytosol] + H+ [cytosol]

101. S-adenosyl-L-methionine zwitterion export
   S-adenosyl-L-methionine zwitterion [extracellular] + H+ [extracellular] <-> S-adenosyl-L-methionine zwitterion [cytosol] + H+ [cytosol]

102. S-adenosyl-L-methionine zwitterion transport
   S-adenosyl-L-methionine zwitterion [cytosol] <-> S-adenosyl-L-methionine zwitterion [mitochondrion]

103. L-argininium(1+) export
   L-argininium [extracellular] + H+ [extracellular] <-> L-argininium [cytosol] + H+ [cytosol]

104. L-asparagine zwitterion export
   L-asparagine zwitterion [extracellular] + H+ [extracellular] <-> L-asparagine zwitterion [cytosol] + H+ [cytosol]

105. L-aspartate(1-) export
   L-aspartate [extracellular] + 2 H+ [extracellular] <-> L-aspartate [cytosol] + 2 H+ [cytosol]

106. L-glutamate(1-) transport
   L-aspartate [mitochondrion] + L-glutamate [cytosol] <-> L-aspartate [cytosol] + L-glutamate [mitochondrion]

107. L-glutamate(1-) transport
   L-aspartate [cytosol] + L-glutamate [peroxisome] <-> L-aspartate [peroxisome] + L-glutamate [cytosol]

108. L-glutamate(1-) export
   L-glutamate [extracellular] + 2 H+ [extracellular] <-> L-glutamate [cytosol] + 2 H+ [cytosol]

109. L-glutamate(1-) transport
   L-glutamate [cytosol] <-> L-glutamate [mitochondrion]

110. transport
   AMP(2-) [peroxisome] + ATP(4-) [cytosol] <-> AMP(2-) [cytosol] + ATP(4-) [peroxisome]

111. AMP(2-) export
   AMP(2-) [cytosol] -> AMP(2-) [extracellular]

112. beta-alanine zwitterion export
   beta-alanine zwitterion [extracellular] + H+ [extracellular] <-> beta-alanine zwitterion [cytosol] + H+ [cytosol]

113. betaine aldehyde export
   betaine aldehyde [extracellular] <-> betaine aldehyde [cytosol]

114. Galactosylglycerol export
   3-beta-D-galactosyl-sn-glycerol [cytosol] <-> 3-beta-D-galactosyl-sn-glycerol [extracellular]

115. (R.R)-butane-2.3-diol export
   (R,R)-butane-2,3-diol [cytosol] <-> (R,R)-butane-2,3-diol [extracellular]

116. biotin export
   biotinate [extracellular] + H+ [extracellular] <-> biotinate [cytosol] + H+ [cytosol]

117. butyrate export
   butyrate [cytosol] + H+ [cytosol] <-> butyrate [extracellular] + H+ [extracellular]

118. benzyl alcohol export
   benzyl alcohol [extracellular] <-> benzyl alcohol [cytosol]

119. benzaldehyde export
   benzaldehyde [cytosol] <-> benzaldehyde [extracellular]

120. catechol export
   Catechol [extracellular] <-> Catechol [cytosol]

121. chitin export
   Chitin monomer [extracellular] <-> Chitin monomer [cytosol]

122. Cholesterol ester export
   cholesterol ester [cytosol] <-> cholesterol ester [extracellular]

123. Cholesterol export
   cholesterol [cytosol] <-> cholesterol [extracellular]

124. choline export
   choline [extracellular] <-> choline [cytosol]

125. citrate(3-) export
   citrate(3-) [extracellular] + H+ [extracellular] <-> citrate(3-) [cytosol] + H+ [cytosol]

126. CMP(2-) export
   CMP(2-) [extracellular] + H+ [extracellular] <-> CMP(2-) [cytosol] + H+ [cytosol]

127. carbon dioxide export
   CO2 [extracellular] <-> CO2 [cytosol]

128. carbon dioxide transport
   CO2 [cytosol] <-> CO2 [mitochondrion]

129. carbon dioxide transport
   CO2 [nucleus] <-> CO2 [cytosol]

130. carbon dioxide transport
   CO2 [cytosol] <-> CO2 [peroxisome]

131. coenzyme A(4-) transport
   coenzyme A(4-) [cytosol] <-> coenzyme A(4-) [endoplasmic reticulum]

132. coenzyme A(4-) transport
   coenzyme A(4-) [cytosol] <-> coenzyme A(4-) [peroxisome]

133. cytosine export
   cytosine [extracellular] + H+ [extracellular] <-> cytosine [cytosol] + H+ [cytosol]

134. L-cysteine zwitterion export
   L-cysteine zwitterion [extracellular] + H+ [extracellular] <-> L-cysteine zwitterion [cytosol] + H+ [cytosol]

135. L-cystathionine dizwitterion export
   L-cystathionine dizwitterion [extracellular] <-> L-cystathionine dizwitterion [cytosol]

136. Cytidine export
   cytidine [extracellular] + H+ [extracellular] <-> cytidine [cytosol] + H+ [cytosol]

137. 2'-deoxyadenosine export
   2'-deoxyadenosine [extracellular] + H+ [extracellular] <-> 2'-deoxyadenosine [cytosol] + H+ [cytosol]

138. D-alanine zwitterion export
   D-alanine zwitterion [extracellular] + H+ [extracellular] <-> D-alanine zwitterion [cytosol] + H+ [cytosol]

139. D-alanine zwitterion transport
   D-alanine zwitterion [cytosol] <-> D-alanine zwitterion [peroxisome]

140. 7.8-diaminononanoate cation export
   7,8-diaminononanoate cation [extracellular] + H+ [extracellular] <-> 7,8-diaminononanoate cation [cytosol] + H+ [cytosol]

141. 2'-deoxycytidine export
   2'-deoxycytidine [extracellular] + H+ [extracellular] <-> 2'-deoxycytidine [cytosol] + H+ [cytosol]

142. Dihydroxyacetone export
   dihydroxyacetone [cytosol] <-> dihydroxyacetone [extracellular]

143. 2'-deoxyinosine export
   2'-deoxyinosine [extracellular] + H+ [extracellular] <-> 2'-deoxyinosine [cytosol] + H+ [cytosol]

144. (R)-lactate export
   H+ [extracellular] + (R)-lactate [extracellular] <-> H+ [cytosol] + (R)-lactate [cytosol]

145. (R)-lactate transport
   (R)-lactate [cytosol] <-> (R)-lactate [peroxisome]

146. (R)-lactate transport
   H+ [cytosol] + (R)-lactate [cytosol] <-> H+ [mitochondrion] + (R)-lactate [mitochondrion]

147. N-dimethylethanolamine export
   N,N-dimethylethanolamine [extracellular] <-> N,N-dimethylethanolamine [cytosol]

148. N.N-dimethylglycine zwitterion export
   N,N-dimethylglycine zwitterion [extracellular] <-> N,N-dimethylglycine zwitterion [cytosol]

149. dTMP(2-) export
   dTMP(2-) [cytosol] <-> dTMP(2-) [extracellular]

150. dTTP(4-) export
   dTTP(4-) [extracellular] <-> dTTP(4-) [cytosol]

151. ent-Kaurene export
   ent-kaurene [cytosol] <-> ent-kaurene [extracellular]

152. D-erythrulose export
   D-erythrulose [cytosol] <-> D-erythrulose [extracellular]

153. L-erythrulose export
   L-erythrulose [cytosol] <-> L-erythrulose [extracellular]

154. erythritol export
   erythritol [cytosol] <-> erythritol [extracellular]

155. ethylene glycol export
   ethylene glycol [extracellular] <-> ethylene glycol [cytosol]

156. Ethanol export
   ethanol [cytosol] <-> ethanol [extracellular]

157. ethanol transport
   ethanol [cytosol] <-> ethanol [mitochondrion]

158. iron(2+) export
   iron(2+) [extracellular] + 2 H+ [extracellular] <-> iron(2+) [cytosol] + 2 H+ [cytosol]

159. Formate export
   formate [extracellular] <-> formate [cytosol]

160. Formate transport
   formate [mitochondrion] <-> formate [cytosol]

161. D-Fructose export
   D-fructose [extracellular] <-> D-fructose [cytosol]

162. D-Fructose export
   D-fructose [extracellular] + H+ [extracellular] <-> D-fructose [cytosol] + H+ [cytosol]

163. D-galactopyranose export
   D-galactopyranose [extracellular] <-> D-galactopyranose [cytosol]

164. D-glucosamine(1+) export
   D-glucosamine(1+) [extracellular] <-> D-glucosamine(1+) [cytosol]

165. gentiobiose export
   gentiobiose [extracellular] <-> gentiobiose [cytosol]

166. Glycolaldehyde export
   glycolaldehyde [extracellular] <-> glycolaldehyde [cytosol]

167. D-gluconate export
   D-gluconate [cytosol] + H+ [cytosol] <-> D-gluconate [extracellular] + H+ [extracellular]

168. D-glucose export
   alpha-D-glucose [extracellular] <-> alpha-D-glucose [cytosol]

169. L-glutamine zwitterion export
   L-glutamine zwitterion [extracellular] + H+ [extracellular] <-> L-glutamine zwitterion [cytosol] + H+ [cytosol]

170. Glyoxylate export
   glyoxylate [cytosol] + H+ [cytosol] <-> glyoxylate [extracellular] + H+ [extracellular]

171. Glyoxylate transport
   glyoxylate [cytosol] <-> glyoxylate [mitochondrion]

172. Glyoxylate transport
   glyoxylate [cytosol] <-> glyoxylate [peroxisome]

173. Glycine betaine export
   glycine betaine [extracellular] + H+ [extracellular] <-> glycine betaine [cytosol] + H+ [cytosol]

174. sn-glycerol 3-phosphate(2-) transport
   sn-glycerol 3-phosphate(2-) [cytosol] <-> sn-glycerol 3-phosphate(2-) [peroxisome]

175. glycogen export
   Glycogen C6H10O5 [extracellular] <-> Glycogen C6H10O5 [cytosol]

176. D-glycerate export
   D-glycerate [cytosol] <-> D-glycerate [extracellular]

177. Glycerol transport
   glycerol [cytosol] -> glycerol [mitochondrion]

178. glycine zwitterion export
   glycine zwitterion [extracellular] + H+ [extracellular] <-> glycine zwitterion [cytosol] + H+ [cytosol]

179. glycine zwitterion transport
   glycine zwitterion [cytosol] <-> glycine zwitterion [mitochondrion]

180. Guanosine export
   guanosine [extracellular] + H+ [extracellular] <-> guanosine [cytosol] + H+ [cytosol]

181. Reduced glutathione export
   reduced glutathione [extracellular] <-> reduced glutathione [cytosol]

182. water export
   H2O [extracellular] <-> H2O [cytosol]

183. water transport
   H2O [cytosol] <-> H2O [mitochondrion]

184. water transport
   H2O [nucleus] <-> H2O [cytosol]

185. water transport
   H2O [cytosol] <-> H2O [endoplasmic reticulum]

186. water transport
   H2O [peroxisome] <-> H2O [cytosol]

187. Hydrogen sulfide transport
   hydrogen sulfide [cytosol] <-> hydrogen sulfide [mitochondrion]

188. hexanoate export
   H+ [cytosol] + hexanoate [cytosol] <-> H+ [extracellular] + hexanoate [extracellular]

189. L-histidine zwitterion export
   H+ [extracellular] + L-histidine zwitterion [extracellular] <-> H+ [cytosol] + L-histidine zwitterion [cytosol]

190. 5-hydroxymethylfurfural export
   5-hydroxymethylfurfural [extracellular] <-> 5-hydroxymethylfurfural [cytosol]

191. D-Ribulose export
   D-ribulose [extracellular] <-> D-ribulose [cytosol]

192. isobutanol export
   isobutanol [cytosol] <-> isobutanol [extracellular]

193. L-iditol export
   L-iditol [extracellular] <-> L-iditol [cytosol]

194. L-isoleucine zwitterion export
   H+ [extracellular] + L-isoleucine zwitterion [extracellular] <-> H+ [cytosol] + L-isoleucine zwitterion [cytosol]

195. myo-Inositol export
   myo-inositol [extracellular] <-> myo-Inositol [cytosol]

196. isopentenyl diphosphate(3-) transport
   isopentenyl diphosphate [cytosol] <-> isopentenyl diphosphate [mitochondrion]

197. L-leucine zwitterion export
   H+ [extracellular] + L-leucine zwitterion [extracellular] <-> H+ [cytosol] + L-leucine zwitterion [cytosol]

198. L-leucine zwitterion transport
   L-leucine zwitterion [cytosol] <-> L-leucine zwitterion [mitochondrion]

199. (S)-lactate export
   H+ [extracellular] + (S)-lactate [extracellular] <-> H+ [cytosol] + (S)-lactate [cytosol]

200. (S)-lactate transport
   (S)-lactate [cytosol] <-> (S)-lactate [peroxisome]

201. L-lysinium(1+) export
   H+ [extracellular] + L-lysinium [extracellular] <-> H+ [cytosol] + L-lysinium [cytosol]

202. Maltose export
   H+ [extracellular] + maltose [extracellular] <-> H+ [cytosol] + maltose [cytosol]

203. (R)-mandelate export
   (R)-mandelate [extracellular] <-> (R)-mandelate [cytosol]

204. (S)-mandelate export
   (S)-mandelate [extracellular] <-> (S)-mandelate [cytosol]

205. D-Mannose export
   D-mannose [extracellular] <-> D-mannose [cytosol]

206. D-Mannose export
   H+ [extracellular] + D-mannose [extracellular] <-> H+ [cytosol] + D-mannose [cytosol]

207. Melibiitol export
   melibiitol [cytosol] <-> melibiitol [extracellular]

208. Methanol export
   methanol [extracellular] <-> methanol [cytosol]

209. Methanol transport
   methanol [cytosol] -> methanol [peroxisome]

210. N-methylethanolamine export
   N-methylethanolamine [extracellular] <-> N-methylethanolamine [cytosol]

211. L-methionine zwitterion export
   H+ [extracellular] + L-methionine zwitterion [extracellular] <-> H+ [cytosol] + L-methionine zwitterion [cytosol]

212. L-methionine zwitterion transport
   L-methionine zwitterion [cytosol] <-> L-methionine zwitterion [mitochondrion]

213. (S)-methylmalonate semialdehyde(1-) export
   (S)-methylmalonate semialdehyde [extracellular] <-> (S)-methylmalonate semialdehyde [cytosol]

214. Malonate semialdehyde(1-) export
   malonate semialdehyde [extracellular] <-> malonate semialdehyde [cytosol]

215. 2-methylbutyrate export
   2-methylbutyrate [cytosol] + H+ [cytosol] <-> 2-methylbutyrate [extracellular] + H+ [extracellular]

216. nitrite export
   nitrite [extracellular] <-> nitrite [cytosol]

217. Ammonium export
   ammonium [extracellular] <-> ammonium [cytosol]

218. Ammonium transport
   ammonium [cytosol] <-> ammonium [mitochondrion]

219. Ammonium transport
   ammonium [cytosol] <-> ammonium [peroxisome]

220. NMN(-) export
   H+ [extracellular] + NMN(-) [extracellular] <-> H+ [cytosol] + NMN(-) [cytosol]

221. dioxygen export
   dioxygen [extracellular] <-> dioxygen [cytosol]

222. dioxygen transport
   dioxygen [cytosol] <-> dioxygen [mitochondrion]

223. dioxygen transport
   dioxygen [cytosol] <-> dioxygen [endoplasmic reticulum]

224. dioxygen transport
   dioxygen [cytosol] <-> dioxygen [peroxisome]

225. oxaloacetate(2-) export
   H+ [cytosol] + oxaloacetate(2-) [cytosol] <-> H+ [extracellular] + oxaloacetate(2-) [extracellular]

226. oxaloacetate(2-) transport
   H+ [cytosol] + oxaloacetate(2-) [cytosol] <-> H+ [mitochondrion] + oxaloacetate(2-) [mitochondrion]

227. L-ornithinium(1+) export
   H+ [extracellular] + L-ornithinium(1+) [extracellular] <-> H+ [cytosol] + L-ornithinium(1+) [cytosol]

228. L-ornithinium(1+) transport
   H+ [cytosol] + L-ornithinium(1+) [mitochondrion] <-> H+ [mitochondrion] + L-ornithinium(1+) [cytosol]

229. Phenylacetaldehyde export
   phenylacetaldehyde [cytosol] <-> phenylacetaldehyde [extracellular]

230. D-pantetheine 4'-phosphate(2-) transport
   D-pantetheine 4'-phosphate(2-) [cytosol] <-> D-pantetheine 4'-phosphate(2-) [mitochondrion]

231. adenosine 3'.5'-bismonophosphate(4-) export
   adenosine 3',5'-bismonophosphate(4-) [extracellular] <-> adenosine 3',5'-bismonophosphate(4-) [cytosol]

232. adenosine 3'.5'-bismonophosphate(4-) transport
   adenosine 3',5'-bismonophosphate(4-) [cytosol] <-> adenosine 3',5'-bismonophosphate(4-) [mitochondrion]

233. phosphatidate(2-) transport
   phosphatidate [cytosol] <-> phosphatidate [mitochondrion]

234. (S)-3-Hydroxyisobutyrate transport
   (S)-3-hydroxyisobutyrate [cytosol] <-> (S)-3-hydroxyisobutyrate [extracellular]

235. all-trans-pentaprenyl diphosphate(3-) transport
   all-trans-pentaprenyl diphosphate(3-) [cytosol] <-> all-trans-pentaprenyl diphosphate(3-) [mitochondrion]

236. phosphonatoenolpyruvate export
   H+ [extracellular] + phosphonatoenolpyruvate [extracellular] <-> H+ [cytosol] + phosphonatoenolpyruvate [cytosol]

237. phenylglyoxylate export
   phenylglyoxylate [extracellular] <-> phenylglyoxylate [cytosol]

238. phenol export
   Phenol [extracellular] <-> Phenol [cytosol]

239. L-phenylalanine zwitterion export
   H+ [extracellular] + L-phenylalanine zwitterion [extracellular] <-> H+ [cytosol] + L-phenylalanine zwitterion [cytosol]

240. keto-phenylpyruvate export
   H+ [extracellular] + keto-phenylpyruvate [extracellular] <-> H+ [cytosol] + keto-phenylpyruvate [cytosol]

241. hydrogenphosphate export
   H+ [extracellular] + phosphate [extracellular] <-> H+ [cytosol] + phosphate [cytosol]

242. hydrogenphosphate transport
   H+ [cytosol] + phosphate [cytosol] <-> H+ [mitochondrion] + phosphate [mitochondrion]

243. propionate export
   H+ [extracellular] + propionate [cytosol] <-> H+ [cytosol] + propionate [extracellular]

244. propionate transport
   H+ [cytosol] + propionate [cytosol] <-> H+ [mitochondrion] + propionate [mitochondrion]

245. propionate transport
   propionate [cytosol] <-> propionate [mitochondrion]

246. L-proline zwitterion export
   H+ [extracellular] + L-proline zwitterion [extracellular] <-> H+ [cytosol] + L-proline zwitterion [cytosol]

247. Pyridoxal export
   H+ [extracellular] + pyridoxal [extracellular] <-> H+ [cytosol] + pyridoxal [cytosol]

248. Pyruvate export
   H+ [cytosol] + pyruvate [cytosol] <-> H+ [extracellular] + pyruvate [extracellular]

249. Pyruvate transport
   H+ [cytosol] + pyruvate [cytosol] <-> H+ [mitochondrion] + pyruvate [mitochondrion]

250. Pyruvate transport
   H+ [cytosol] + pyruvate [cytosol] <-> H+ [peroxisome] + pyruvate [peroxisome]

251. L-homoserine zwitterion export
   H+ [cytosol] + L-homoserine zwitterion [cytosol] <-> H+ [extracellular] + L-homoserine zwitterion [extracellular]

252. D-ribitol export
   D-ribitol [extracellular] <-> D-ribitol [cytosol]

253. D-ribitol export
   H+ [extracellular] + D-ribitol [extracellular] <-> H+ [cytosol] + D-ribitol [cytosol]

254. riboflavin(1-) export
   H+ [extracellular] + riboflavin(1-) [extracellular] <-> H+ [cytosol] + riboflavin(1-) [cytosol]

255. D-Ribose export
   D-ribose [extracellular] <-> D-ribose [cytosol]

256. N-Ribosylnicotinamide export
   N-ribosylnicotinamide [extracellular] <-> N-ribosylnicotinamide [cytosol]

257. Salicin export
   salicin [extracellular] <-> salicin [cytosol]

258. sarcosine zwitterion export
   sarcosine zwitterion [extracellular] <-> sarcosine zwitterion [cytosol]

259. D-sorbitol export
   D-sorbitol [extracellular] <-> D-sorbitol [cytosol]

260. D-sorbitol export
   H+ [extracellular] + D-sorbitol [extracellular] <-> H+ [cytosol] + D-sorbitol [cytosol]

261. L-serine zwitterion export
   H+ [extracellular] + L-serine zwitterion [extracellular] <-> H+ [cytosol] + L-serine zwitterion [cytosol]

262. L-serine zwitterion transport
   L-serine zwitterion [cytosol] <-> L-serine zwitterion [mitochondrion]

263. Sulfite export
   sulfite [cytosol] <-> sulfite [extracellular]

264. Geranylgeranyl diphosphate export
   geranylgeranyl diphosphate(3-) [cytosol] <-> geranylgeranyl diphosphate(3-) [extracellular]

265. L-sorbopyranose export
   L-sorbopyranose [extracellular] <-> L-sorbopyranose [cytosol]

266. L-sorbopyranose export
   H+ [extracellular] + L-sorbopyranose [extracellular] <-> H+ [cytosol] + L-sorbopyranose [cytosol]

267. succinicate semialdehyde(1-) export
   succinicate semialdehyde(1-) [extracellular] <-> succinicate semialdehyde(1-) [cytosol]

268. succinicate semialdehyde(1-) transport
   succinicate semialdehyde(1-) [cytosol] <-> succinicate semialdehyde(1-) [mitochondrion]

269. hydrogen export
   H+ [cytosol] <-> H+ [extracellular]

270. hydrogen transport
   H+ [nucleus] <-> H+ [cytosol]

271. hydrogen transport
   H+ [cytosol] <-> H+ [peroxisome]

272. (6S)-5.6.7.8-tetrahydrofolate(2-) transport
   (6S)-5,6,7,8-tetrahydrofolate [cytosol] <-> (6S)-5,6,7,8-tetrahydrofolate [mitochondrion]

273. Thymidine export
   H+ [extracellular] + thymidine [extracellular] <-> H+ [cytosol] + thymidine [cytosol]

274. thiamine(1+) export
   thiamine(1+) [extracellular] <-> thiamine(1+) [cytosol]

275. L-threonine zwitterion export
   H+ [extracellular] + L-threonine zwitterion [extracellular] <-> H+ [cytosol] + L-threonine zwitterion [cytosol]

276. L-threonine zwitterion transport
   L-threonine zwitterion [cytosol] -> L-threonine zwitterion [mitochondrion]

277. alpha.alpha-trehalose export
   H+ [extracellular] + alpha,alpha-trehalose [extracellular] <-> H+ [cytosol] + alpha,alpha-trehalose [cytosol]

278. alpha.alpha-trehalose export
   alpha,alpha-trehalose [extracellular] <-> alpha,alpha-trehalose [cytosol]

279. L-tryptophan zwitterion export
   H+ [extracellular] + L-tryptophan zwitterion [extracellular] <-> H+ [cytosol] + L-tryptophan zwitterion [cytosol]

280. L-tyrosine zwitterion export
   H+ [extracellular] + L-tyrosine zwitterion [extracellular] <-> H+ [cytosol] + L-tyrosine zwitterion [cytosol]

281. UMP(2-) export
   H+ [extracellular] + UMP(2-) [extracellular] <-> H+ [cytosol] + UMP(2-) [cytosol]

282. Uracil export
   H+ [extracellular] + Uracil [extracellular] <-> H+ [cytosol] + uracil [cytosol]

283. Uridine export
   H+ [extracellular] + uridine [extracellular] <-> H+ [cytosol] + uridine [cytosol]

284. L-valine zwitterion export
   L-valine zwitterion [extracellular] <-> L-valine zwitterion [cytosol]

285. vanillate export
   vanillate [extracellular] <-> vanillate [cytosol]

286. vanillate transport
   vanillate [cytosol] <-> vanillate [mitochondrion]

287. 9H-xanthine export
   H+ [extracellular] + 9H-xanthine [extracellular] <-> H+ [cytosol] + 9H-xanthine [cytosol]

288. Xanthosine export
   H+ [extracellular] + xanthosine [extracellular] <-> H+ [cytosol] + xanthosine [cytosol]

289. Xylitol export
   xylitol [extracellular] <-> xylitol [cytosol]

290. D-Xylulose export
   D-xylulose [extracellular] <-> D-xylulose [cytosol]

291. zymosterol export
   zymosterol [extracellular] <-> zymosterol [cytosol]

292. zymosterol transport
   zymosterol [endoplasmic reticulum] <-> zymosterol [cytosol]

293. 2-Deoxy-D-ribose 5-phosphate export
   2-deoxy-D-ribose 5-phosphate [cytosol] -> 2-deoxy-D-ribose 5-phosphate [extracellular]

294. O-phosphonato-L-serine export
   O-phosphonato-L-serine [cytosol] -> O-phosphonato-L-serine [extracellular]

295. GMP(2-) export
   GMP(2-) [cytosol] -> GMP(2-) [extracellular]

296. alpha-D-glucose 1-phosphate(2-) export
   alpha-D-glucose 1-phosphate(2-) [cytosol] -> alpha-D-glucose 1-phosphate(2-) [extracellular]

297. alpha-D-mannose 6-phosphate(2-) export
   alpha-D-mannose 6-phosphate(2-) [cytosol] -> alpha-D-mannose 6-phosphate(2-) [extracellular]

298. diphosphate(3-) transport
   diphosphate(3-) [peroxisome] <-> diphosphate(3-) [cytosol]

299. N-acetyl-L-glutamate(2-) transport
   N-acetyl-L-glutamate(2-) [mitochondrion] -> N-acetyl-L-glutamate(2-) [cytosol]

300. N-acetyl-L-glutamate(2-) export
   N-acetyl-L-glutamate(2-) [cytosol] -> N-acetyl-L-glutamate(2-) [extracellular]

301. D-Mannitol export
   H+ [extracellular] + D-mannitol [extracellular] <-> H+ [cytosol] + D-mannitol [cytosol]

302. D-Mannitol export
   D-mannitol [cytosol] <-> D-mannitol [extracellular]

Subsystem: Transport